L-cysteine biosynthesis in Mammaliicoccus stepanovicii

Class: Amino-acid biosynthesis. Proteins placed by automatic annotation (unreviewed entries).

Sub-pathway: L-cysteine from L-serine
Step 1 of 2: serine O-acetyltransferase (EC 2.3.1.30). Genes: cysE (SAMEA4384403_02328, A0A240A9R2)
  L-serine + acetyl-CoA = O-acetyl-L-serine + CoA [RHEA:24560]
Step 2 of 2: cysteine synthase (EC 2.5.1.47). Genes: cysK (SAMEA4384403_02364, A0A240AAS4)
  O-acetyl-L-serine + hydrogen sulfide = L-cysteine + acetate [RHEA:14829]
